FMN biosynthesis in Colwellia psychrerythraea

Class: Cofactor biosynthesis. Proteins placed by automatic annotation (unreviewed entries).

Sub-pathway: FMN from riboflavin (ATP route)
Step 1 of 1: riboflavin kinase (EC 2.7.1.26); FAD synthase (EC 2.7.7.2). Genes: ND2E_0646 (A0A099K933)
  riboflavin + ATP = FMN + ADP + H(+) [RHEA:14357]
  FMN + ATP + H(+) = FAD + diphosphate [RHEA:17237]
